AMP biosynthesis via salvage pathway in Virgisporangium ochraceum

Class: Purine metabolism. Proteins placed by automatic annotation (unreviewed entries).

Sub-pathway: AMP from ADP
Step 1 of 1: adenylate kinase (EC 2.7.4.3). Genes: adk_1 (Voc01_002620, A0A8J3ZPU3), adk_2 (Voc01_044070, A0A8J4EBL2)
  AMP + ATP = 2 ADP [RHEA:12973]

Sub-pathway: AMP from adenine
Step 1 of 1: adenine phosphoribosyltransferase (EC 2.4.2.7). Genes: apt (Voc01_091560, A0A8J4A1X4)
  AMP + diphosphate = 5-phospho-alpha-D-ribose 1-diphosphate + adenine [RHEA:16609]
